Riboflavin biosynthesis in Bacteroides nordii CL02T12C05

Class: Cofactor biosynthesis. Proteins placed by automatic annotation (unreviewed entries).

Sub-pathway: 2-hydroxy-3-oxobutyl phosphate from D-ribulose 5-phosphate
Step 1 of 1: 3,4-dihydroxy-2-butanone-4-phosphate synthase (EC 4.1.99.12); GTP cyclohydrolase II (EC 3.5.4.25). Genes: ribBA (HMPREF1068_00915, I8XS58)
  D-ribulose 5-phosphate = (2S)-2-hydroxy-3-oxobutyl phosphate + formate + H(+) [RHEA:18457]
  GTP + 4 H2O = 2,5-diamino-6-hydroxy-4-(5-phosphoribosylamino)-pyrimidine + formate + 2 phosphate + 3 H(+) [RHEA:23704]

Sub-pathway: 5-amino-6-(D-ribitylamino)uracil from GTP
Step 2 of 4: diaminohydroxyphosphoribosylaminopyrimidine deaminase (EC 3.5.4.26); 5-amino-6-(5-phosphoribosylamino)uracil reductase (EC 1.1.1.193). Genes: HMPREF1068_00768 (I9SDG0)
  2,5-diamino-6-hydroxy-4-(5-phosphoribosylamino)-pyrimidine + H2O + H(+) = 5-amino-6-(5-phospho-D-ribosylamino)uracil + NH4(+) [RHEA:21868]
  5-amino-6-(5-phospho-D-ribitylamino)uracil + NADP(+) = 5-amino-6-(5-phospho-D-ribosylamino)uracil + NADPH + H(+) [RHEA:17845]

Sub-pathway: riboflavin from 2-hydroxy-3-oxobutyl phosphate and 5-amino-6-(D-ribitylamino)uracil
Step 1 of 2: 6,7-dimethyl-8-ribityllumazine synthase (EC 2.5.1.78). Genes: ribH (HMPREF1068_01243, I9S7G8)
  (2S)-2-hydroxy-3-oxobutyl phosphate + 5-amino-6-(D-ribitylamino)uracil = 6,7-dimethyl-8-(1-D-ribityl)lumazine + phosphate + 2 H2O + H(+) [RHEA:26152]
